# Vip
Organism: Mus musculus (translated from human by orthology)
Modification: phosphorylation
Evidence: text mining, prediction, high-throughput screens or automatic expansion of pathway diagrams; not curated as such by hand; the effect may be indirect

Proteins and sites reported downstream:
Bad: Ser112 [Sparser; PMID 28569785]
Nos3: Ser1176 [REACH, Sparser; PMID 20694540]
Pak2: Thr402 [REACH; PMID 25979836]